Lipopolysaccharide biosynthesis - Hartmannibacter diazotrophicus
KEGG pathway hdi00540
Organism: Hartmannibacter diazotrophicus (Prokaryotes > Bacteria > Alphaproteobacteria > Hartmannibacter)
The steps and any description are KEGG's general ones. This genome's genes are matched to them by orthology.
Class: Metabolism > Glycan biosynthesis and metabolism

Lipopolysaccharide (LPS) is the major component of the outer membrane of Gram-negative bacteria consisting of three domains: a hydrophobic anchor called lipid A, a non-repeating core oligosaccharide (OS) and a repetitive glycan polymer called O-antigen or O-polysaccharide (O-PS). The enzymes for the biosynthesis of lipid A are well conserved among Gram-negative bacterial species. The core OS connecting lipid A with O-antigen is divided into inner and outer parts. Five core types, K-12 and R1-R4, are identified in Escherichia coli, with the common inner part composed of Kdo (ketodeoxyoctulosonic acid) and Hep (heptose) residues and the outer part made of various sugar residues. O-antigen is the most variable part used for serotyping of pathogenic Escherichia coli, where about 170 types are known. All three domains are involved in toxicity, pathogenicity, antimicrobial resistance and other activities.

## KDO2-lipid A biosynthesis, Raetz pathway, LpxL-LpxM type (module M00060, partly present)
1. UDP-N-acetyl-alpha-D-glucosamine => UDP-3-O-(3-hydroxytetradecanoyl)-N-acetylglucosamine. (3R)-3-Hydroxytetradecanoyl-[acyl-carrier protein] + UDP-N-acetyl-alpha-D-glucosamine <=> Acyl-carrier protein + UDP-3-O-(3-hydroxytetradecanoyl)-N-acetylglucosamine (R04567, EC 2.3.1.129). Catalysed by UDP-N-acetylglucosamine acyltransferase: lpxA (HDIA_1405).
2. UDP-3-O-(3-hydroxytetradecanoyl)-N-acetylglucosamine => UDP-3-O-(3-hydroxytetradecanoyl)-D-glucosamine. UDP-3-O-(3-hydroxytetradecanoyl)-N-acetylglucosamine + H2O <=> UDP-3-O-(3-hydroxytetradecanoyl)-D-glucosamine + Acetate (R04587, EC 3.5.1.108). Catalysed by UDP-3-O-[3-hydroxymyristoyl] N-acetylglucosamine deacetylase: lpxC (HDIA_2971).
3. UDP-3-O-(3-hydroxytetradecanoyl)-D-glucosamine => UDP-2,3-bis(3-hydroxytetradecanoyl)glucosamine. UDP-3-O-(3-hydroxytetradecanoyl)-D-glucosamine + (3R)-3-Hydroxytetradecanoyl-[acyl-carrier protein] <=> UDP-2,3-bis(3-hydroxytetradecanoyl)glucosamine + Acyl-carrier protein (R04550, EC 2.3.1.191). Catalysed by UDP-3-O-[3-hydroxymyristoyl] glucosamine N-acyltransferase: lpxD (HDIA_1403).
4. UDP-2,3-bis(3-hydroxytetradecanoyl)glucosamine => Lipid X. UDP-2,3-bis(3-hydroxytetradecanoyl)glucosamine + H2O <=> UMP + Lipid X (R04549, EC 3.6.1.54). Catalysed by UDP-2,3-diacylglucosamine hydrolase: HDIA_1406.
5. UDP-2,3-bis(3-hydroxytetradecanoyl)glucosamine + Lipid X => Lipid A disaccharide. UDP-2,3-bis(3-hydroxytetradecanoyl)glucosamine + Lipid X <=> UDP + Lipid A disaccharide (R04606, EC 2.4.1.182). Catalysed by lipid-A-disaccharide synthase: lpxB (HDIA_1407).
6. Lipid A disaccharide => 2,3,2'3'-Tetrakis(3-hydroxytetradecanoyl)-D-glucosaminyl-1,6-beta-D-glucosamine 1,4'-bisphosphate. ATP + Lipid A disaccharide <=> ADP + 2,3,2'3'-Tetrakis(3-hydroxytetradecanoyl)-D-glucosaminyl-1,6-beta-D-glucosamine 1,4'-bisphosphate (R04657, EC 2.7.1.130). Catalysed by tetraacyldisaccharide 4'-kinase: lpxK (HDIA_1107).
7. 2,3,2'3'-Tetrakis(3-hydroxytetradecanoyl)-D-glucosaminyl-1,6-beta-D-glucosamine 1,4'-bisphosphate => 3-Deoxy-D-manno-octulosonyl-lipid IV(A). 2,3,2'3'-Tetrakis(3-hydroxytetradecanoyl)-D-glucosaminyl-1,6-beta-D-glucosamine 1,4'-bisphosphate + CMP-3-deoxy-D-manno-octulosonate <=> 3-Deoxy-D-manno-octulosonyl-lipid IV(A) + CMP (R04658, EC 2.4.99.12). Catalysed by 3-deoxy-D-manno-octulosonic-acid transferase: waaA (HDIA_1106).
8. 3-Deoxy-D-manno-octulosonyl-lipid IV(A) => KDO2-lipid IVA. 3-Deoxy-D-manno-octulosonyl-lipid IV(A) + CMP-3-deoxy-D-manno-octulosonate <=> KDO2-lipid IVA + CMP (R05074, EC 2.4.99.13). Catalysed by 3-deoxy-D-manno-octulosonic-acid transferase: waaA.
9. KDO2-lipid IVA => Lauroyl-KDO2-lipid IV(A). Reaction R05146. No gene is listed for this step.
10. Lauroyl-KDO2-lipid IV(A) => KDO2-lipid A. Reaction R05075. No gene is listed for this step.

## Further reactions
- Lipid IVB => Deacyl-lipid IVB. Lipid IVB + H2O <=> Deacyl-lipid IVB + (R)-3-Hydroxymyristic acid (R12198, EC 3.1.1.-). Catalysed by lipid A 3-O-deacylase: HDIA_4774.
- 2,3,2'3'-Tetrakis(3-hydroxytetradecanoyl)-D-glucosaminyl-1,6-beta-D-glucosamine 1,4'-bisphosphate => Deacyl-lipid IVA. 2,3,2'3'-Tetrakis(3-hydroxytetradecanoyl)-D-glucosaminyl-1,6-beta-D-glucosamine 1,4'-bisphosphate + H2O <=> Deacyl-lipid IVA + (R)-3-Hydroxymyristic acid (R12199, EC 3.1.1.-). Catalysed by lipid A 3-O-deacylase: HDIA_4774.
- 3-Deoxy-D-manno-octulosonyl-lipid IV(A) + CMP-3-deoxy-D-manno-octulosonate <=> Di[3-deoxy-D-manno-octulosonyl]-lipid IV(A) + CMP (R06285, EC 2.4.99.13). Catalysed by 3-deoxy-D-manno-octulosonic-acid transferase: waaA.

## Other genes on the map
- HDIA_1533: lipid
- HDIA_2466: lipid
